Tricarboxylic acid cycle in Micromonospora humi

Class: Carbohydrate metabolism. Proteins placed by automatic annotation (unreviewed entries).

Sub-pathway: (S)-malate from fumarate
Step 1 of 1: fumarate hydratase (EC 4.2.1.2). Genes: fumC (GA0070213_115153, A0A1C5JYH9)
  (S)-malate = fumarate + H2O [RHEA:12460]

Sub-pathway: isocitrate from oxaloacetate
Step 1 of 2: citrate synthase (unknown stereospecificity) (EC 2.3.3.16); citrate (Si)-synthase (EC 2.3.3.1). Genes: GA0070213_102552 (A0A1C5HBP6)
  oxaloacetate + acetyl-CoA + H2O = citrate + CoA + H(+) [RHEA:16845]
Step 2 of 2: aconitate hydratase (EC 4.2.1.3). Genes: GA0070213_12313 (A0A1C5K827)
  citrate = D-threo-isocitrate [RHEA:10336]

Sub-pathway: succinyl-CoA from 2-oxoglutarate (dehydrogenase route)
Step 1 of 1: dihydrolipoyllysine-residue succinyltransferase (EC 2.3.1.61); oxoglutarate dehydrogenase (succinyl-transferring) (EC 1.2.4.2). Genes: GA0070213_113107 (A0A1C5JTV9)
  N(6)-[(R)-dihydrolipoyl]-L-lysyl-[protein] + succinyl-CoA = N(6)-[(R)-S(8)-succinyldihydrolipoyl]-L-lysyl-[protein] + CoA [RHEA:15213]
  N(6)-[(R)-lipoyl]-L-lysyl-[protein] + 2-oxoglutarate + H(+) = N(6)-[(R)-S(8)-succinyldihydrolipoyl]-L-lysyl-[protein] + CO2 [RHEA:12188]

Sub-pathway: succinate from succinyl-CoA (ligase route)
Step 1 of 1: succinate--CoA ligase (ADP-forming) (EC 6.2.1.5); succinate--CoA ligase (GDP-forming) (EC 6.2.1.4). Genes: sucD (GA0070213_12459, A0A1C5K8N5), sucC (GA0070213_12460, A0A1C5K8T6)
  succinate + ATP + CoA = succinyl-CoA + ADP + phosphate [RHEA:17661]
  GTP + succinate + CoA = succinyl-CoA + GDP + phosphate [RHEA:22120]

Not placed at a step:
Other members. Genes: GA0070213_10698 (A0A1C5IKA1)
